Pathway: Porphyrin metabolism - Pectobacterium parmentieri RNS 08-42-1A
KEGG pathway ppar00860
Organism: Pectobacterium parmentieri RNS 08-42-1A (Prokaryotes > Bacteria > Enterobacteria > Pectobacterium)
Derived from the reference map by orthology, which does not show that the pathway is active here.
Class: Metabolism > Metabolism of cofactors and vitamins

## Heme biosynthesis, plants and bacteria, glutamate => heme (module M00121, complete in this genome)
Step 1: L-Glutamate => L-Glutamyl-tRNA(Glu). tRNA(Glu) + L-Glutamate + ATP <=> L-Glutamyl-tRNA(Glu) + Diphosphate + AMP (R05578, EC 6.1.1.17). Catalysed by glutamyl-tRNA synthetase: A8F97_12915.
Step 2: L-Glutamyl-tRNA(Glu) => (S)-4-Amino-5-oxopentanoate. L-Glutamyl-tRNA(Glu) + NADPH + H+ <=> (S)-4-Amino-5-oxopentanoate + tRNA(Glu) + NADP+ (R04109, EC 1.2.1.70). Catalysed by glutamyl-tRNA reductase: A8F97_06595.
Step 3: (S)-4-Amino-5-oxopentanoate => 5-Aminolevulinate. 5-Aminolevulinate <=> (S)-4-Amino-5-oxopentanoate (R02272, EC 5.4.3.8). Catalysed by glutamate-1-semialdehyde 2,1-aminomutase: A8F97_13020.
Step 4: 5-Aminolevulinate => Porphobilinogen. 2 5-Aminolevulinate <=> Porphobilinogen + 2 H2O (R00036, EC 4.2.1.24). Catalysed by porphobilinogen synthase: A8F97_20250.
Step 5: Porphobilinogen => Hydroxymethylbilane. 4 Porphobilinogen + H2O <=> Hydroxymethylbilane + 4 Ammonia (R00084, EC 2.5.1.61). Catalysed by hydroxymethylbilane synthase: A8F97_20650.
Step 6: Hydroxymethylbilane => Uroporphyrinogen III. Hydroxymethylbilane <=> Uroporphyrinogen III + H2O (R03165, EC 4.2.1.75). Catalysed by uroporphyrinogen-III synthase: A8F97_20645.
Step 7: Uroporphyrinogen III => Coproporphyrinogen III. Uroporphyrinogen III <=> Coproporphyrinogen III + 4 CO2 (R03197, EC 4.1.1.37). Catalysed by uroporphyrinogen decarboxylase: A8F97_17260.
Step 8: Coproporphyrinogen III => Protoporphyrinogen IX. Coproporphyrinogen III + Oxygen <=> Protoporphyrinogen IX + 2 CO2 + 2 H2O (R03220, EC 1.3.3.3). Catalysed by coproporphyrinogen III oxidase: A8F97_13970. Alternatively: Coproporphyrinogen III + 2 S-Adenosyl-L-methionine <=> Protoporphyrinogen IX + 2 CO2 + 2 L-Methionine + 2 5'-Deoxyadenosine (R06895, EC 1.3.98.3). Catalysed by oxygen-independent coproporphyrinogen III oxidase: A8F97_18890, A8F97_11205.
Step 9: Protoporphyrinogen IX => Protoporphyrin. Protoporphyrinogen IX + 3 Quinone <=> Protoporphyrin + 3 Hydroquinone (R09489, EC 1.3.5.3). Catalysed by menaquinone-dependent protoporphyrinogen oxidase: A8F97_20300.
Step 10: Protoporphyrin => Heme. Protoporphyrin + Fe2+ <=> Heme + 2 H+ (R00310, EC 4.98.1.1). Catalysed by protoporphyrin/coproporphyrin ferrochelatase: A8F97_02500.

## Siroheme biosynthesis, glutamyl-tRNA => siroheme (module M00846, complete in this genome)
Step 1: L-Glutamyl-tRNA(Glu) => (S)-4-Amino-5-oxopentanoate. Reaction R04109 (A8F97_06595), as in step 2 of module M00121.
Step 2: (S)-4-Amino-5-oxopentanoate => 5-Aminolevulinate. Reaction R02272 (A8F97_13020), as in step 3 of module M00121.
Step 3: 5-Aminolevulinate => Porphobilinogen. Reaction R00036 (A8F97_20250), as in step 4 of module M00121.
Step 4: Porphobilinogen => Hydroxymethylbilane. Reaction R00084 (A8F97_20650), as in step 5 of module M00121.
Step 5: Hydroxymethylbilane => Uroporphyrinogen III. Reaction R03165 (A8F97_20645), as in step 6 of module M00121.
Step 6: Uroporphyrinogen III => Precorrin 2. 2 S-Adenosyl-L-methionine + Uroporphyrinogen III <=> 2 S-Adenosyl-L-homocysteine + Precorrin 2 (R03194, EC 2.1.1.107). Catalysed by uroporphyrin-III C-methyltransferase / precorrin-2 dehydrogenase / sirohydrochlorin ferrochelatase: A8F97_01005, A8F97_21235; uroporphyrin-III C-methyltransferase: A8F97_11045; uroporphyrin-III C-methyltransferase: A8F97_20640.
Step 7: Precorrin 2 => Sirohydrochlorin. Precorrin 2 + NAD+ <=> Sirohydrochlorin + NADH + H+ (R03947, EC 1.3.1.76). Catalysed by uroporphyrin-III C-methyltransferase / precorrin-2 dehydrogenase / sirohydrochlorin ferrochelatase: A8F97_01005, A8F97_21235.
Step 8: Sirohydrochlorin => Siroheme. Siroheme + 2 H+ <=> Fe2+ + Sirohydrochlorin (R02864, EC 4.99.1.4). Catalysed by uroporphyrin-III C-methyltransferase / precorrin-2 dehydrogenase / sirohydrochlorin ferrochelatase: A8F97_01005, A8F97_21235.

## Further reactions
Cob(II)yrinate a,c diamide => Adenosyl cobyrinate a,c diamide. 2 ATP + 2 Cob(II)yrinate a,c diamide + [Reduced NADPH---hemoprotein reductase] <=> 2 Triphosphate + 2 Adenosyl cobyrinate a,c diamide + [Oxidized NADPH---hemoprotein reductase] (R12184, EC 2.5.1.17). Catalysed by cob(I)alamin adenosyltransferase: A8F97_07070.
Coproporphyrin III => Fe-coproporphyrin III. Fe-coproporphyrin III + 2 H+ <=> Coproporphyrin III + Fe2+ (R11329, EC 4.99.1.9). Catalysed by protoporphyrin/coproporphyrin ferrochelatase: A8F97_02500.
Cob(I)yrinate a,c diamide => Adenosyl cobyrinate a,c diamide. Cob(I)yrinate a,c diamide + ATP <=> Adenosyl cobyrinate a,c diamide + Triphosphate (R05220, EC 2.5.1.17). Catalysed by cob(I)alamin adenosyltransferase: A8F97_07070.
Uroporphyrinogen I => Coproporphyrinogen I. Uroporphyrinogen I <=> Coproporphyrinogen I + 4 CO2 (R04972, EC 4.1.1.37). Catalysed by uroporphyrinogen decarboxylase: A8F97_17260.
Fe2+ => Fe3+. Oxygen + 4 Fe2+ + 4 H+ <=> 4 Fe3+ + 2 H2O (R00078, EC 1.16.3.1). Catalysed by bacterioferritin: A8F97_21470.
Heme => Heme O. Heme + H2O + trans,trans-Farnesyl diphosphate <=> Heme O + Diphosphate (R07411, EC 2.5.1.141). Catalysed by heme o synthase: A8F97_02285.
Cob(I)alamin => Cobamide coenzyme. ATP + Cob(I)alamin <=> Triphosphate + Cobamide coenzyme (R01492, EC 2.5.1.17). Catalysed by cob(I)alamin adenosyltransferase: A8F97_07070.
Cobinamide => Adenosyl cobinamide. ATP + Cobinamide <=> Triphosphate + Adenosyl cobinamide (R07268, EC 2.5.1.17). Catalysed by cob(I)alamin adenosyltransferase: A8F97_07070.

## Modules complete in this genome
Heme biosynthesis, plants and bacteria, glutamate => heme (M00121)
Siroheme biosynthesis, glutamyl-tRNA => siroheme (M00846)
